A KEGG organism pathway
Organism: Mycolicibacterium brumae (Prokaryotes > Bacteria > Actinomycetota > Mycolicibacterium)
Genes are placed on KEGG's reference pathway by orthology. The organism may not use every step.
Only part of this genome's gene assignments is listed here.

Reactions
  Isochorismate => 2-Succinyl-5-enolpyruvyl-6-hydroxy-3-cyclohexene-1-carboxylate. Isochorismate + 2-Oxoglutarate <=> 2-Succinyl-5-enolpyruvyl-6-hydroxy-3-cyclohexene-1-carboxylate + CO2 (R08165, EC 2.2.1.9). Catalysed by 2-succinyl-5-enolpyruvyl-6-hydroxy-3-cyclohexene-1-carboxylate synthase: menD (L2Z93_003326).
  2-Succinylbenzoate => 2-Succinylbenzoyl-CoA. ATP + 2-Succinylbenzoate + CoA <=> AMP + Diphosphate + 2-Succinylbenzoyl-CoA (R04030, EC 6.2.1.26). Catalysed by o-succinylbenzoate---CoA ligase: menE (L2Z93_003344).
  1,4-Dihydroxy-2-naphthoyl-CoA => 1,4-Dihydroxy-2-naphthoate. 1,4-Dihydroxy-2-naphthoyl-CoA + H2O <=> 1,4-Dihydroxy-2-naphthoate + CoA (R07262, EC 3.1.2.28). Catalysed by 1,4-dihydroxy-2-naphthoyl-CoA hydrolase: L2Z93_001698.
  2-Methoxy-6-all-trans-polyprenyl-1,4-benzoquinol => 5-Methoxy-2-methyl-3-(all-trans-polyprenyl)benzene-1,4-diol. S-Adenosyl-L-methionine + 2-Methoxy-6-all-trans-polyprenyl-1,4-benzoquinol <=> S-Adenosyl-L-homocysteine + 5-Methoxy-2-methyl-3-(all-trans-polyprenyl)benzene-1,4-diol (R09737, EC 2.1.1.201). Catalysed by demethylmenaquinone methyltransferase / 2-methoxy-6-polyprenyl-1,4-benzoquinol methylase: L2Z93_003323.
  Demethylmenaquinol => Menaquinol. Demethylmenaquinol + S-Adenosyl-L-methionine <=> Menaquinol + S-Adenosyl-L-homocysteine (R09736, EC 2.1.1.163). Catalysed by demethylmenaquinone methyltransferase / 2-methoxy-6-polyprenyl-1,4-benzoquinol methylase: L2Z93_003323.
  2-Polyprenyl-6-methoxy-1,4-benzoquinone + S-Adenosyl-L-methionine <=> 2-Polyprenyl-3-methyl-6-methoxy-1,4-benzoquinone + S-Adenosyl-L-homocysteine (R08774). Catalysed by demethylmenaquinone methyltransferase / 2-methoxy-6-polyprenyl-1,4-benzoquinol methylase: L2Z93_003323.

This pathway is Ubiquinone and other terpenoid-quinone biosynthesis - Mycolicibacterium brumae.
KEGG pathway mbrm00130
Class: Metabolism > Metabolism of cofactors and vitamins
